L-phenylalanine biosynthesis in Haliangium ochraceum DSM 14365

Class: Amino-acid biosynthesis. Proteins placed by automatic annotation (unreviewed entries).

Sub-pathway: phenylpyruvate from prephenate
Step 1 of 1: prephenate dehydratase (EC 4.2.1.51); chorismate mutase (EC 5.4.99.5). Genes: Hoch_6846 (D0LUI7)
  prephenate + H(+) = 3-phenylpyruvate + CO2 + H2O [RHEA:21648]
  chorismate = prephenate [RHEA:13897]
